A KEGG organism pathway
Organism: Candidatus Reidiella endopervernicosa (Prokaryotes > Bacteria > other Gammaproteobacteria > Reidiella)
Derived from the reference map by orthology, which does not show that the pathway is active here.

## Reactions
  Benzoyl phosphate => Benzoate. Benzoyl phosphate + H2O <=> Benzoate + Orthophosphate (R01421, EC 3.6.1.7). Catalysed by acylphosphatase: HUE57_15635.
  Phenol => 4-Hydroxybenzoate. 4-Hydroxybenzoate <=> Phenol + CO2 (R01238, EC 4.1.1.61). Catalysed by flavin prenyltransferase: HUE57_06800.
  Links 4-Nitrobenzoate and 4-Hydroxylaminobenzoate. 4-Nitrobenzoate + 2 NADPH + 2 H+ <=> 4-Hydroxylaminobenzoate + 2 NADP+ + H2O (R13557, EC 1.7.1.-). Catalysed by 4-nitrobenzoate reductase: HUE57_09940.

This pathway is Aminobenzoate degradation - Candidatus Reidiella endopervernicosa.
KEGG pathway rev00627
Class: Metabolism > Xenobiotics biodegradation and metabolism
